Histidine metabolism - Streptococcus dysgalactiae subsp. equisimilis RE378
KEGG pathway sda00340
Organism: Streptococcus dysgalactiae subsp. equisimilis RE378 (Prokaryotes > Bacteria > Bacilli > Streptococcus)
Genes are placed on KEGG's reference pathway by orthology. The organism may not use every step.
Class: Metabolism > Amino acid metabolism

Histidine degradation, histidine => N-formiminoglutamate => glutamate (module M00045, complete in this genome):
Step 1: L-Histidine => Urocanate. L-Histidine <=> Urocanate + Ammonia (R01168, EC 4.3.1.3). Catalysed by histidine ammonia-lyase: hutH (GGS_1894).
Step 2: Urocanate => 4-Imidazolone-5-propanoate. 4-Imidazolone-5-propanoate <=> Urocanate + H2O (R02914, EC 4.2.1.49). Catalysed by urocanate hydratase: hutU (GGS_1888).
Step 3: 4-Imidazolone-5-propanoate => N-Formimino-L-glutamate. 4-Imidazolone-5-propanoate + H2O <=> N-Formimino-L-glutamate (R02288, EC 3.5.2.7). Catalysed by imidazolonepropionase: hutI (GGS_1887).
Step 4: N-Formimino-L-glutamate => N-Formyl-L-glutamate. Reaction R02286. No gene is listed for this step.
Step 5: N-Formyl-L-glutamate => L-Glutamate. Reaction R00525. No gene is listed for this step.
* Alternative to steps 4-5: N-Formimino-L-glutamate => L-Glutamate. N-Formimino-L-glutamate + H2O <=> L-Glutamate + Formamide (R02285, EC 3.5.3.8). Catalysed by formiminoglutamase: hutG (GGS_1895). Alternatively: 5-Formiminotetrahydrofolate + L-Glutamate <=> Tetrahydrofolate + N-Formimino-L-glutamate (R02287, EC 2.1.2.5). Catalysed by glutamate formiminotransferase / 5-formyltetrahydrofolate cyclo-ligase: GGS_1889.

Modules complete in this genome:
* Histidine degradation, histidine => N-formiminoglutamate => glutamate (M00045)
